Pentose phosphate pathway in Solibaculum mannosilyticum 12CBH8

Genome GCF_015140235.1 (Clostridia); 3 of 8 orthologous groups present.

- Rpe, Ribulose-5-phosphate 3-epimerase (COG0036; EC 5.1.3.1): C12CBH8_RS00780 (WP_246441606.1, 217 aa)
  D-ribulose 5-phosphate = D-xylulose 5-phosphate
- RpiB, Ribose 5-phosphate isomerase B (COG0698; EC 5.3.1.6): C12CBH8_RS04580 (WP_090263595.1, 147 aa)
  aldehydo-D-ribose 5-phosphate = D-ribulose 5-phosphate
- TalB, Transaldolase (COG0176; EC 2.2.1.2): C12CBH8_RS09080 (WP_099322608.1, 227 aa)
  D-sedoheptulose 7-phosphate + D-glyceraldehyde 3-phosphate = D-erythrose 4-phosphate + beta-D-fructose 6-phosphate
Not found in this genome: Zwf (COG0364), Pgl (COG0363), Gnd (COG0362), RpiA (COG0120), TktA (COG0021)
